ENSRNOG00000065406
Organism: Rattus norvegicus (translated from human by orthology)
Evidence: text mining, prediction, high-throughput screens or automatic expansion of pathway diagrams; not curated as such by hand
Identifier: A0A8I6GL55

Text-mined or predicted regulation:
Transcription factors without a cited paper, each regulates transcription of ENSRNOG00000065406: A0A8I5ZMQ8, Egr1, Ets1, Fos, Tal1, Tfap2c [PAZAR, DoRothEA confidence D]